Organism: Brachypodium distachyon
Source: MapMan bin assignment (PLAZA 5.0)

Genes assigned to this bin (11):
LOC100822921, LOC100833572, LOC100833916, LOC100835786, LOC100834729, LOC100823144, LOC100839254, LOC100825243, LOC100828295, LOC100843000, LOC100826674

MapMan bin: Solute transport > primary active transport > P-type ATPase superfamily > P2 family > P2B-type calcium cation-transporting ATPase (ACA)
Identifier: 24.1.2.2.2
Parent bin: Solute transport > primary active transport > P-type ATPase superfamily > P2 family
